Organism: Lentilactobacillus hilgardii DSM 20176 = ATCC 8290. Proteins placed by automatic annotation (unreviewed entries).

Sub-pathway: AMP from IMP
Step 1 of 2: adenylosuccinate synthase (EC 6.3.4.4). Genes: purA (HMPREF0519_1572, C0XK11)
  IMP + L-aspartate + GTP = N(6)-(1,2-dicarboxyethyl)-AMP + GDP + phosphate + 2 H(+) [RHEA:15753]
Step 2 of 2: adenylosuccinate lyase (EC 4.3.2.2). Genes: purB (HMPREF0519_1573, C0XK12)
  (2S)-2-[5-amino-1-(5-phospho-beta-D-ribosyl)imidazole-4-carboxamido]succinate = 5-amino-1-(5-phospho-beta-D-ribosyl)imidazole-4-carboxamide + fumarate [RHEA:23920]
  N(6)-(1,2-dicarboxyethyl)-AMP = fumarate + AMP [RHEA:16853]

Pathway: AMP biosynthesis via de novo pathway (purine metabolism) in Lentilactobacillus hilgardii DSM 20176 = ATCC 8290.
